L-methionine biosynthesis via de novo pathway in Photobacterium lipolyticum

Class: Amino-acid biosynthesis. Proteins placed by automatic annotation (unreviewed entries).

Sub-pathway: L-homoserine from L-aspartate
Step 1 of 3: aspartate kinase (EC 2.7.2.4). Genes: C9I89_12090 (A0A2T3MX31), C9I89_13205 (A0A2T3MXP5)
  L-aspartate + ATP = 4-phospho-L-aspartate + ADP [RHEA:23776]
Step 1 of 3: aspartate kinase (EC 2.7.2.4); homoserine dehydrogenase (EC 1.1.1.3). Genes: C9I89_14745 (A0A2T3MW79), metL (C9I89_11265, A0A2T3MYU9)
  L-aspartate + ATP = 4-phospho-L-aspartate + ADP [RHEA:23776]
  L-homoserine + NAD(+) = L-aspartate 4-semialdehyde + NADH + H(+) [RHEA:15757]
  L-homoserine + NADP(+) = L-aspartate 4-semialdehyde + NADPH + H(+) [RHEA:15761]
Step 2 of 3: aspartate-semialdehyde dehydrogenase (EC 1.2.1.11). Genes: asd (C9I89_16985, A0A2T3MUN5), asd (C9I89_15935, A0A2T3MV79)
  L-aspartate 4-semialdehyde + phosphate + NADP(+) = 4-phospho-L-aspartate + NADPH + H(+) [RHEA:24284]

Sub-pathway: L-methionine from L-homocysteine (MetH route)
Step 1 of 1: methionine synthase (EC 2.1.1.13). Genes: C9I89_12085 (A0A2T3MX27)
  (6S)-5-methyl-5,6,7,8-tetrahydrofolate + L-homocysteine = (6S)-5,6,7,8-tetrahydrofolate + L-methionine [RHEA:11172]

Sub-pathway: O-succinyl-L-homoserine from L-homoserine
Step 1 of 1: homoserine O-succinyltransferase (EC 2.3.1.46). Genes: metAS (C9I89_12075, A0A2T3MX68)
  L-homoserine + succinyl-CoA = O-succinyl-L-homoserine + CoA [RHEA:22008]
